Pathway: Bacterial chemotaxis - Pontivivens nitratireducens
KEGG pathway mon02030
Organism: Pontivivens nitratireducens (Prokaryotes > Bacteria > Alphaproteobacteria > Pontivivens)
Derived from the reference map by orthology, which does not show that the pathway is active here.
Class: Cellular Processes > Cell motility

## Interactions and regulation (reference wiring, genes placed by orthology)
G8E03_00160 [cheA] activates G8E03_00140 [cheY]/G8E03_00165 [cheY] and cheB/G8E03_17065 [cheB]/G8E03_17060 [cheBR] by phosphorylation.
cheB/G8E03_17065 [cheB]/G8E03_17060 [cheBR] activates and inhibits G8E03_04190 [mcp]/G8E03_09185 [mcp] by demethylation.
G8E03_04190 [mcp]/G8E03_09185 [mcp] activates the complex of G8E03_00155 [cheW] + G8E03_00160 [cheA].
G8E03_00140 [cheY]/G8E03_00165 [cheY] acts indirectly on the complex of G8E03_08050 [fliN] + G8E03_07545 [fliM] + G8E03_08060 [fliG].
The complex of G8E03_08050 [fliN] + G8E03_07545 [fliM] + G8E03_08060 [fliG] acts indirectly on the complex of motA + G8E03_07550 [motB].
G8E03_00150 [cheR]/G8E03_17060 [cheBR] activates and inhibits G8E03_04190 [mcp]/G8E03_09185 [mcp] by methylation.
G8E03_08050 [fliN] inhibits G8E03_00140 [cheY]/G8E03_00165 [cheY] by dephosphorylation.

## Genes
G8E03_04190: HAMP domain-containing protein [K03406]
G8E03_09185: hypothetical protein [K03406]
G8E03_00160: chemotaxis protein CheA [K03407; EC 2.7.13.3]
G8E03_00155: purine-binding chemotaxis protein CheW [K03408]
G8E03_00140: response regulator [K03413]
G8E03_00165: response regulator [K03413]
cheB (G8E03_00145): chemotaxis-specific protein-glutamate methyltransferase CheB [K03412; EC 3.1.1.61, 3.5.1.44]
G8E03_17065: chemotaxis protein CheB [K03412; EC 3.1.1.61, 3.5.1.44]
G8E03_17060: PAS domain-containing protein [K13924; EC 2.1.1.80, 3.1.1.61]
G8E03_00150: methyltransferase domain-containing protein [K00575; EC 2.1.1.80]
G8E03_08060: hypothetical protein [K02410]
G8E03_07545: hypothetical protein [K02416]
G8E03_08050: hypothetical protein [K02417]
motA (G8E03_08020): flagellar motor stator protein MotA [K02556]
G8E03_07550: chemotaxis protein MotB [K02557]
